Corticotropin-releasing hormone signaling
Organism: Sus scrofa. WikiPathways WP2355.
This pathway was inferred from Homo sapiens pathway WP2355.gpml (WP2355_r141126) with a 93.0% conversion rate.
Classified as: anorexia nervosa; Parkinson's disease; Alzheimer's disease; major depressive disorder; corticotropin-releasing hormone signaling pathway

Corticotropin-releasing hormone (CRH) is a neuropeptide secreted abundantly in the paraventricular nucleus of the hypothalamus, amygdala, cerebral cortex and cerebellum in the central nervous system. It is also expressed in adrenal gland, placenta, testis, spleen, gut, thymus and skin. CRH is the principal mediator of endocrine stress response. CRH also plays a significant role in inflammatory responses, hemodynamic actions, stromal cell decidualization during estrus cycle, implantation of blastocyst, maintenance of pregnancy, onset of labor  and neuroprotection. Excess secretion of CRH during severe depression and its association with increased levels of cortisol have been observed. CRH has also been reported to be involved in anxiety disorders, anorexia nervosa. Decrease in cortical CRH content has been observed in Alzheimer's disease  and Parkinson's disease.

The actions of CRH are mediated through class II/secretin-like family type of G-protein coupled receptor (GPCR) called the CRH receptors (CRHR). CRH is a high affinity ligand of CRHR1 and also binds to CRHR2 but with lower affinity. CRH receptors do not have any intrinsic kinase activity and transduce the signal via the heterotrimeric G-proteins. The CRH receptors are rapidly desensitized by G-protein-coupled receptor kinase (GRK) and β-arrestin mechanisms in the presence of high concentrations of CRH. Binding of CRH to CRH receptor induces a conformational change in the receptor by activating it. This further activates Gα-subunit and its subsequent dissociation from the Gβγ dimer. CRH receptors on interaction with Gα-subunit of different G-proteins such as Gαs, Gαi/o, Gαq/11 activate numerous downstream signaling cascades and result in the induction of various cellular responses. The pathways that are activated upon CRH stimulation are: Adenylate cyclase/cAMP/PKA, PLC/PKC, ERK/MAPK, PI3K-AKT and NF-kappa B. 

CRH binding to CRHR1 couples G-stimulatory (Gs) protein which in turn activates cAMP-dependent protein kinase (PKA). Activation of PKA leads to the phosphorylation of transcription factors like cAMP response element binding protein (CREB), which in turn increases the expression of pro-opiomelanocortin (POMC) gene and the release of POMC-derived peptides, adrenocorticotropic hormone (ACTH) and β-endorphin. ACTH, in turn, stimulates the secretion of glucocorticoids from adrenal glands and thereby mediates changes associated with stress response. CREB also regulates genes containing the Ca2+/cAMP response element such as FOS. The activation of cAMP by CRH induces the mRNA expression and transcription of orphan nuclear receptors NR4A1 and NR4A2, which in turn transcriptionally activates the expression of POMC. Activation of cAMP/PKA can also induce the expression of enzymes involved in dehydroepiandrosterone sulfate and cortisol production. The biological functions of CRH are also mediated by MAPK family, in particular MAPK1/3 and MAPK14. MAPK1/3 mediates activation of transcription factors NR4A1 and NR4A2 and induction of POMC in corticotrophs. MAPK14 is involved in CRH-induced inhibition of IL-18 expression in human keratinocytes. The CRHR1/PKA/ERK signaling activate the transcription factors - ELK1, SP1 and TFAP2A. SP1 and TFAP2A up-regulates the expression of ADRBK2, which causes the desensitization of CRHR1 receptors.

The PLC/PKC pathway is activated by coupling of the CRH receptors to the Gαq/11 proteins. This cascade stimulates the formation of IP3 and contributes to the mobilization of intracellular calcium. Calcium is involved in the transcription regulation of FOS as well as NR4A1 and NR4A2 through CAMK2A. PLC/PKC is involved in the activation of AP-1 complex and subsequent transcriptional regulation of genes involved in keratinocyte differentiation and proliferation – KRT1, KRT14 and IVL. This cascade also inhibits the expression of CYP11A1 and HSD3B1, the genes involved in progesterone synthesis in placental trophoblasts. 
Another important signaling pathway activated upon CRH stimulation is the nitric oxide (NO)/cGMP, involved in the control of vascular tone. In human keratinocytes, upon CRH stimulation, NFKBIA degradation is diminished and the activity of NFKB is inhibited resulting in the down-regulation of NFKB-dependent genes IL2 and HSP90AA1 and inhibition of cell proliferation. The gene involved in cell survival, BCL2 is transcriptionally regulated via the PI3K/AKT. 
Please access this pathway at NetSlim database.

Proteins on this pathway have targeted assays available via the CPTAC Assay Portal

NetPath - Corticotropin-releasing hormone.  NetPath (http://www.netpath.org) is a collaborative project between PandeyLab at Johns Hopkins University (http://pandeylab.igm.jhmi.edu) and the Institute of Bioinformatics (http://www.ibioinformatics.org).  If you use this pathway, you must cite the NetPath website until the pathway is published.

Interactions:
- CRH -> CRHBP
- LINC02210-CRHR1 {S301, S412, S386} -> PTK2 {P} (dashed line)
- LINC02210-CRHR1 {S301, S412, S386} -> GNA11 + GNAO1 + GNAS
- LINC02210-CRHR1 {S301, S412, S386} -> NFKBIA {PC} + GNAQ (dashed line)
- LINC02210-CRHR1 {S301, S412, S386} -> PI3K (dashed line)
- LINC02210-CRHR1 {S301, S412, S386} -> CASP9 {PC} [mitochondria] + GNAZ + ICAM2 (ERN1) {P} [endoplasmic reticulum] (dashed line)
- GNA11 -> (LINC02210-CRHR1 {S537}, PLCG2 {P}, PLCG1 {P}) (dashed line)
- NFKBIA {PC} -> Degradation and dissociation of NFKBs (dashed line)
- NFKBIA {PC} -> RELA (dashed line)
- NFKBIA {PC} -> NFKB1 (dashed line)
- RELA -> RELA (dashed line)
- RELA -> NFKB1
- NFKB1 -> NFKB1 (dashed line)
- NFKB1 -> NFKB1
- PI3K -> AKT1 {S473} (dashed line)
- AKT1 {S473} -> GSK3B {S9} (dashed line)
- AKT1 {S473} drives transcription or translation of BCL2 (dashed line)
- GSK3B {S9} -> CTNNB1 (dashed line)
- CTNNB1 -> CTNNB1 (dashed line)
- CTNNB1 -> TCF4
- TCF4 -> Neuronal survival (dashed line)
- BCL2 -> Cell survival (dashed line)
- CASP9 {PC} [mitochondria] -> CASP3 {PC} (dashed line)
- CASP3 {PC} -> PARP1 {PC}
- CRHR2 -> PRKAA2 {T172} (dashed line)
- CRHR2 -> PI3K (dashed line)
- PRKAA2 {T172} -> ACACA {S80} (dashed line)
- ACACA {S80} -> Fatty acid oxidation (dashed line)
- (CRHR2, CRH, LINC02210-CRHR1 {S301, S412, S386}) -> (CRHR2, CRH, LINC02210-CRHR1 {T399}) (dashed line)
- CRHR2 -> CRH [vesicle] (dashed line)
- LINC02210-CRHR1 {T399} -> GRK6
- LINC02210-CRHR1 {T399} -> CRH [vesicle] (dashed line)
- ECE1 -> ECE1 [vesicle] (dashed line)
- ECE1 [vesicle] -> Recycling of receptors (dashed line)
- GNAS -> NOS3 (dashed line)
- cAMP -> RAPGEF3 (dashed line)
- cAMP -> PRKA (dashed line)
- RAPGEF3 -> RAP1B (dashed line)
- RAP1B -> BRAF (dashed line)
- BRAF -> MAP2K1 (dashed line)
- MAP2K1 -> (MAPK3 {T202, T204}, MAPK1 {Y187, Y185}) (dashed line)
- (MAPK3 {T202, T204}, MAPK1 {Y187, Y185}) is linked to SP1 + ELK1 + PRKA (this step -> CXCL8 (transcription/translation); this step -> NR4A2 (transcription/translation))
- (MAPK3 {T202, T204}, MAPK1 {Y187, Y185}) <-> PI3K (dashed line)
- PRKA -> RAP1B (dashed line)
- PRKA -> Calcium + GSK3B {S9} (dashed line)
- PRKA -> MAPK14 {Y182, T180} (dashed line)
- PRKA -> PRKA (dashed line)
- cGMP -> Placental vessel vasodilation (dashed line)
- Calcium -> CAMK2A (dashed line)
- Calcium -> (PRKCQ {P}, PRKCI {P}, PRKCB {P}, PRKCA {P}) (dashed line)
- Calcium drives transcription or translation of FOS (dashed line)
- (PRKCQ {P}, PRKCI {P}, PRKCB {P}, PRKCA {P}) -> (JUNB, FOSL1, JUP, FOSL2, FOS, FOSB) (dashed line)
- MAPK14 {Y182, T180} drives transcription or translation of TLR4 + VEGF release in mast cells FASL release in PC12 cells (dashed line)
- TLR4 -> Pro-inflammatory cytokine production (dashed line)
- PRKA -> CREB1 {S133} (dashed line)
- CREB1 {S133} drives transcription or translation of FOS (this step -> POMC (transcription/translation); this step -> GJA1 (transcription/translation))
- NOS3 -> NO (dashed line)
- GNAQ -> (LINC02210-CRHR1 {S537}, PLCG2 {P}, PLCG1 {P}) (dashed line)
- (GNB5, GNB3, GNB2, GNB1, G-gamma) -| CACNA1H
- (GNB5, GNB3, GNB2, GNB1, G-gamma) -> GRK3
- GRK3 -> LINC02210-CRHR1 {T399}
- PM <-> CY
- PM <-> EN
- CY <-> PM
- GRK3 -> GRK3 (dashed line)
- (ARRB1, ARRB2) -> (ARRB1, ARRB2) (dashed line)
- (ARRB1, ARRB2) -> CRHR2
- (ARRB1, ARRB2) -> LINC02210-CRHR1 {T399}
- PIP2 -> IP3 + DAG (promoted by (LINC02210-CRHR1 {S537}, PLCG2 {P}, PLCG1 {P}))
- IP3 -> Calcium (dashed line)
- DAG -| PRKCD {P} (dashed line)
- DAG -> (PRKCQ {P}, PRKCI {P}, PRKCB {P}, PRKCA {P}) (dashed line)
- CY <-> NU
- CASP12 {PC} -> CASP3 {PC}
- ICAM2 (ERN1) {P} [endoplasmic reticulum] -> MAP3K5 {P} [endoplasmic reticulum] (dashed line)
- MAP3K5 {P} [endoplasmic reticulum] -> MAPK8 {T183, Y185} (dashed line)
- NR4A1 -> NR4A1 (dashed line)
- SP1 -> SP1 (dashed line)
- SP1 drives transcription or translation of GRK3 (dashed line)
- TFAP2A -> TFAP2A (dashed line)
- TFAP2A drives transcription or translation of GRK3 (dashed line)
- MAPK9 {T183, Y185} -> Apoptosis in: - Microglial cells - Hippocampal neurons - Prostate cancer cells (promoted by PARP1 {PC}; dashed line)
- NCOA2 -> NR4A1
- FOS drives transcription or translation of GJA1
- GJA1 -> Increased gap junctions Neuroprotection (dashed line)
- TBX19 -> NR4A1
- (NCOA2, TRIM28, NR4A1, NR4A2, TBX19) drives transcription or translation of POMC
- POMC -> ACTH production (dashed line)
- AP-1 complex drives transcription or translation of KRT1 (dashed line)
- AP-1 complex drives transcription or translation of IVL (dashed line)
- HSP90AA1 -> Inhibits cell proliferation (dashed line)
- HSD3B1 -> Inhibits progesterone synthesis in placental trophoblasts (dashed line)
- CXCL8 -> Proinflammatory effect in leukocytes (dashed line)

Also drawn, without a connecting line: ARRB2; ARRB1; PRKCD {P}; RAF1; PRKCA {P}; MAPK1 {Y187, Y185}; PRKCB {P}; MAPK3 {T202, T204}; PRKCI {P}; PRKCQ {P}; NR4A2

Genes and proteins (90): PRKCQ, JUNB, PRKAA2, FOSL1, TLR4, SP1, NCOA2, CRHBP, NR4A1, JUP, CRH, IL18, ACACA, FOSL2, RHOA, CACNA1H, PTK2, FOS, CXCL8, FOSB, NOS3, TRIM28, PRKCI, PRKCD, HSD3B1, TCF4, TFAP2A, CTNNB1, MAPK3, IL2, KRT1, MAPK9, NR4A2, CRHR2, MAPK1, CYP11A1, HSP90AA1, IVL, CRHR1, RAPGEF3, LOC110255312, TGFB1, RAF1, RELA, PRKCB, PRKCA, GNAQ, CREB1, GNB5, GNB3, GNB2, GNB1, GRK3, GNA11, GNAO1, GNAS, GNAI2, GNAI1, MAP2K1, BRAF, RAP1B, PLCG2, PLCG1, GSK3B, PARP1, CASP9, CASP3, CASP12, MAPK8, MAP3K5, ERN1, CYP21A1, CYP17A1, STAR, CAMK2A, GRK6, ECE1, NFKBIA, GJA1, ARRB1, SULT2A1, ARRB2, BCL2, AKT1, POMC, GNAZ, ELK1, TBX19, NFKB1, MAPK14

Metabolites: cAMP, DAG, IP3, PIP2, Calcium

Diagram labels: Regulation of CRH; Legend; Desensitization; pathway; Protein; mRNA; Enzyme complex; Protein-protein interaction; Leads to through unknown mechanism; Positive regulation of gene expression; Negative regulation of gene expression; Auto catalysis; Acetylation; Deacetylation; Phosphorylation; Dephosphorylation; Clathrin and arrestin mediated endocytosis; Sumoylation; Label; Desumoylation; Ubiquitination; Deubiquitination; Methylation; Demethylation; Palmitoylation; Proteolytic cleavage; Activation; Inhibition; Activated in keratinocytes thymocytes; Transport; Induced catalysis; Translocation; Cytoplasm; Extracellular; Endosome; Endoplasmic reticulum; Inhibited in melanocytes pituitary corticotrophs pituitary tumor cells; Golgi apparatus; Mitochondrion; Nucleus; Plasma membrane; ACTH production